Pathway: beta-Lactam resistance - Aromatoleum bremense
KEGG pathway abre01501
Organism: Aromatoleum bremense (Prokaryotes > Bacteria > Betaproteobacteria > Aromatoleum)
Projected from a reference pathway through KEGG orthologs, so not all of it need apply to this organism.
Class: Human Diseases > Drug resistance: antimicrobial

[Interactions and regulation (reference wiring, genes placed by orthology)]
- beta-Lactam antibiotics inhibits mcrA, mrdA, pbN1_26940 [ftsI] and the complex of pbN1_05490 [acrB] group (pbN1_05490 [acrB], pbN1_12420 [acrB], pbN1_23740 [acrB], pbN1_33820 [acrB]) + pbN1_05500 [acrA] group (pbN1_05500 [acrA], pbN1_12410 [acrA], pbN1_23730 [acrA], pbN1_33810 [acrA]) + pbN1_26160 [tolC] group (pbN1_26160 [tolC], pbN1_05460 [oprM], pbN1_12430 [oprM], pbN1_25150 [oprM], pbN1_25960 [oprM]).
- beta-Lactam antibiotics indirectly activates pbN1_17630 [ampG].
- pbN1_17630 [ampG] indirectly activates nagZ.

[Genes]
- pbN1_17630: Major facilitator superfamily (MFS) protein [K08218]
- nagZ (pbN1_02990): Beta-hexosaminidase [K01207; EC 3.2.1.52]
- pbN1_05500: RND efflux system, membrane fusion protein [K03585]
- pbN1_12410: RND efflux system, membrane fusion protein [K03585]
- pbN1_23730: RND efflux system, membrane fusion protein [K03585]
- pbN1_33810: RND efflux system, membrane fusion protein [K03585]
- pbN1_05490: RND transporter, hydrophobe/amphiphile efflux-1 (HAE) family [K18138]
- pbN1_12420: RND efflux system, AcrB/TolC docking domain [K18138]
- pbN1_23740: Efflux transporter, acriflavin resistance protein family [K18138]
- pbN1_33820: Efflux transporter, acriflavin resistance protein family [K18138]
- pbN1_05460: RND efflux system outer membrane lipoprotein, NodT family [K18139]
- pbN1_12430: RND efflux system outer membrane lipoprotein, NodT family [K18139]
- pbN1_25150: RND efflux system outer membrane lipoprotein, NodT family [K18139]
- pbN1_25960: RND efflux system outer membrane lipoprotein, NodT family [K18139]
- pbN1_26160: Outer membrane protein, TolC family [K12340]
- mcrA (pbN1_14650): Penicillin-binding protein 1A [K05366; EC 2.4.99.28, 3.4.16.4]
- mrdA (pbN1_18720): Cell elongation-specific peptidoglycan D,D-transpeptidase/peptidoglycan glycosyltransferase [K05515; EC 3.4.16.4]
- pbN1_26940: putative peptidoglycan D,D-transpeptidase [K03587; EC 3.4.16.4]
